A KEGG organism pathway
Organism: Pediococcus damnosus (Prokaryotes > Bacteria > Bacilli > Pediococcus)
Genes are placed on KEGG's reference pathway by orthology. The organism may not use every step.
Only part of this genome's gene assignments is listed here.

## Genes
- ADU72_1813: D-alanine--poly(phosphoribitol) ligase subunit 1 [K03367; EC 6.1.1.13]
- ADU72_1814: D-alanyl transfer protein DltB [K03739]
- ADU72_1133: Serine protease, DegP/HtrA, do-like [K04771; EC 3.4.21.107]

Name of this pathway: Two-component system - Pediococcus damnosus
KEGG pathway pdm02020
Class: Environmental Information Processing > Signal transduction

Two-component signal transduction systems enable bacteria to sense, respond, and adapt to changes in their environment or in their intracellular state. Each two-component system consists of a sensor protein-histidine kinase (HK) and a response regulator (RR). In the prototypical two-component pathway, the sensor HK phosphorylates its own conserved His residue in response to a signal(s) in the environment. Subsequently, the phosphoryl group of HK is transferred onto a specific Asp residue on the RR. The activated RR can then effect changes in cellular physiology, often by regulating gene expression. Two-component pathways thus often enable cells to sense and respond to stimuli by inducing changes in transcription.
